L-arabinan degradation in Metarhizium album ARSEF 1941

Class: Glycan metabolism. Proteins placed by automatic annotation (unreviewed entries).

Other members. Genes: MAM_08467 (A0A0B2WIZ7)
